Cellular respiration > oxidative phosphorylation > ATP synthase complex > assembly
Avicennia marina, MapMan bin assignment (PLAZA 5.0)

Identifier: 2.4.6.3
Parent bin: Cellular respiration > oxidative phosphorylation > ATP synthase complex
Child terms with annotated genes: Cellular respiration > oxidative phosphorylation > ATP synthase complex > assembly > chaperone (ATP10) (1); Cellular respiration > oxidative phosphorylation > ATP synthase complex > assembly > chaperone (ATP11) (1); Cellular respiration > oxidative phosphorylation > ATP synthase complex > assembly > chaperone (ATP12) (1)

Cellular respiration > oxidative phosphorylation > ATP synthase complex > assembly > chaperone (ATP10) (1):
MSTRG.21078

Cellular respiration > oxidative phosphorylation > ATP synthase complex > assembly > chaperone (ATP11) (1):
- MSTRG.14155

Cellular respiration > oxidative phosphorylation > ATP synthase complex > assembly > chaperone (ATP12) (1):
MSTRG.3120
